O-Antigen nucleotide sugar biosynthesis - Bacteroides zoogleoformans
KEGG pathway bzg00541
Organism: Bacteroides zoogleoformans (Prokaryotes > Bacteria > Bacteroidota > Bacteroides)
Derived from the reference map by orthology, which does not show that the pathway is active here.
Class: Metabolism > Glycan biosynthesis and metabolism

CMP-KDO biosynthesis, ribulose-5P => CMP-KDO (module M00063, complete in this genome)
(1) D-Ribulose 5-phosphate <=> D-Arabinose 5-phosphate. D-Arabinose 5-phosphate <=> D-Ribulose 5-phosphate (R01530, EC 5.3.1.13). Catalysed by arabinose-5-phosphate isomerase: C4H11_07640.
(2) D-Arabinose 5-phosphate => 3-Deoxy-D-manno-octulosonate 8-phosphate. 3-Deoxy-D-manno-octulosonate 8-phosphate + Orthophosphate <=> Phosphoenolpyruvate + D-Arabinose 5-phosphate + H2O (R03254, EC 2.5.1.55). Catalysed by 2-dehydro-3-deoxyphosphooctonate aldolase (KDO 8-P synthase): kdsA (C4H11_01195).
(3) 3-Deoxy-D-manno-octulosonate 8-phosphate => 3-Deoxy-D-manno-octulosonate. 3-Deoxy-D-manno-octulosonate 8-phosphate + H2O <=> 3-Deoxy-D-manno-octulosonate + Orthophosphate (R03350, EC 3.1.3.45). Catalysed by 3-deoxy-D-manno-octulosonate 8-phosphate phosphatase (KDO 8-P phosphatase): C4H11_00090.
(4) 3-Deoxy-D-manno-octulosonate => CMP-3-deoxy-D-manno-octulosonate. CTP + 3-Deoxy-D-manno-octulosonate <=> Diphosphate + CMP-3-deoxy-D-manno-octulosonate (R03351, EC 2.7.7.38). Catalysed by 3-deoxy-manno-octulosonate cytidylyltransferase (CMP-KDO synthetase): kdsB (C4H11_00735).

dTDP-L-Rha biosynthesis, Glc-1P => dTDP-L-Rha (module M00793, complete in this genome)
(1) D-Glucose 1-phosphate => dTDP-glucose. dTTP + D-Glucose 1-phosphate <=> Diphosphate + dTDP-glucose (R02328, EC 2.7.7.24). Catalysed by glucose-1-phosphate thymidylyltransferase: rfbA (C4H11_01305).
(2) dTDP-glucose => dTDP-4-oxo-6-deoxy-D-glucose. dTDP-glucose <=> dTDP-4-oxo-6-deoxy-D-glucose + H2O (R06513, EC 4.2.1.46). Catalysed by dTDP-glucose 4,6-dehydratase: rfbB (C4H11_01310).
(3) dTDP-4-oxo-6-deoxy-D-glucose <=> dTDP-4-dehydro-beta-L-rhamnose (R06514, EC 5.1.3.13). Catalysed by dTDP-4-dehydrorhamnose 3,5-epimerase: rfbC (C4H11_01440).
(4) dTDP-4-dehydro-beta-L-rhamnose => dTDP-L-rhamnose. dTDP-L-rhamnose + NADP+ <=> dTDP-4-dehydro-beta-L-rhamnose + NADPH + H+ (R02777, EC 1.1.1.133). Catalysed by dTDP-4-dehydrorhamnose reductase: rfbD (C4H11_00170).

GDP-L-Fuc biosynthesis, GDP-Man => GDP-L-Fuc (module M01016, complete in this genome)
(1) GDP-mannose => GDP-4-dehydro-6-deoxy-D-mannose. GDP-mannose <=> GDP-4-dehydro-6-deoxy-D-mannose + H2O (R00888, EC 4.2.1.47). Catalysed by GDPmannose 4,6-dehydratase: gmd (C4H11_01135).
(2) GDP-4-dehydro-6-deoxy-D-mannose => GDP-L-fucose. GDP-L-fucose + NADP+ <=> GDP-4-dehydro-6-deoxy-D-mannose + NADPH + H+ (R05692, EC 1.1.1.271). Catalysed by GDP-L-fucose synthase: C4H11_01130.

Further reactions
  UDP-N-acetyl-alpha-D-glucosamine => UDP-2-acetamido-2,6-dideoxy-beta-L-arabino-hexos-4-ulose. UDP-N-acetyl-alpha-D-glucosamine <=> UDP-2-acetamido-2,6-dideoxy-beta-L-arabino-hexos-4-ulose + H2O (R09697, EC 4.2.1.115). Catalysed by UDP-N-acetylglucosamine 4,6-dehydratase: pseB (C4H11_04570).
  UDP-glucose => UDP-glucuronate. UDP-glucose + H2O + 2 NAD+ <=> UDP-glucuronate + 2 NADH + 2 H+ (R00286, EC 1.1.1.22). Catalysed by UDPglucose 6-dehydrogenase: C4H11_01445, C4H11_04435.
  UDP-N-acetyl-alpha-D-glucosamine <=> UDP-N-acetyl-D-mannosamine (R00420, EC 5.1.3.14). Catalysed by UDP-N-acetylglucosamine 2-epimerase (non-hydrolysing): C4H11_03700.
  D-Mannose 1-phosphate <=> GDP-mannose. GTP + D-Mannose 1-phosphate <=> Diphosphate + GDP-mannose (R00885, EC 2.7.7.13). Catalysed by mannose-1-phosphate guanylyltransferase: C4H11_06540.
  N-Acetylneuraminate => N-Acetyl-D-mannosamine. N-Acetylneuraminate <=> N-Acetyl-D-mannosamine + Pyruvate (R01811, EC 4.1.3.3). Catalysed by N-acetylneuraminate lyase: C4H11_08870, C4H11_13195.

Modules complete in this genome
  CMP-KDO biosynthesis, ribulose-5P => CMP-KDO (M00063)
  dTDP-L-Rha biosynthesis, Glc-1P => dTDP-L-Rha (M00793)
  GDP-L-Fuc biosynthesis, GDP-Man => GDP-L-Fuc (M01016)
